Organism: Homo sapiens

Components:
- HSF1 (Heat shock factor protein 1, UniProt Q00613)
- HSF2 (Heat shock factor protein 2, UniProt Q03933)
- HSF4 (Heat shock factor protein 4, UniProt Q9ULV5)

hu.MAP: huMAP3_00409.1
Evidence: machine learning method evidence used in automatic assertion (ECO:0008004)

Complex: Predicted complex HSF1-HSF2-HSF4
Complex Portal accession: CPX-14635